GMP biosynthesis in Flavobacterium columnare ATCC 49512

Class: Purine metabolism. Proteins placed by automatic annotation (unreviewed entries).

Sub-pathway: GMP from XMP (L-Gln route)
Step 1 of 1: GMP synthase (glutamine-hydrolyzing) (EC 6.3.5.2). Genes: guaA (FCOL_02950, G8X4L0)
  XMP + L-glutamine + ATP + H2O = GMP + L-glutamate + AMP + diphosphate + 2 H(+) [RHEA:11680]
